phaeogem Chordaria linearis: NAD salvage pathway I (PNC VI cycle)
Organism: Chordaria linearis
4 reactions and 5 genes.

1. Nicotinate D-ribonucleotide:pyrophosphate phosphoribosyltransferase (NICOTINATEPRIBOSYLTRANS-RXN)
   nicotinate + 5-phospho-α-D-ribose 1-diphosphate + ATP + H2O => β-nicotinate D-ribonucleotide + diphosphate + ADP + phosphate  (cytosol)
   Genes: C_linearis_contig25_6310_1

2. ATP:nicotinamide-nucleotide adenylyltransferase (NICONUCADENYLYLTRAN-RXN)
   β-nicotinate D-ribonucleotide + ATP + H+ => nicotinate adenine dinucleotide + diphosphate  (cytosol)
   Genes: (C_linearis_contig1_112_1) or (C_linearis_contig23_5840_1) or (C_linearis_contig3_7515_1)

3. Deamido-NAD+:L-glutamine amido-ligase (AMP-forming) (NAD-SYNTH-GLN-RXN)
   ATP + nicotinate adenine dinucleotide + L-glutamine + H2O => H+ + L-glutamate + AMP + diphosphate + NAD+  (cytosol)
   Genes: C_linearis_contig42_10468_1

4. NAD+ synthase (NAD-SYNTH-NH3-RXN)
   ammonium + ATP + nicotinate adenine dinucleotide => diphosphate + NAD+ + H+ + AMP  (cytosol)
   Genes: C_linearis_contig42_10468_1

Genes: C_linearis_contig42_10468_1, C_linearis_contig1_112_1, C_linearis_contig23_5840_1, C_linearis_contig3_7515_1, C_linearis_contig25_6310_1